L-phenylalanine biosynthesis in Paenibacillus aquistagni

Class: Amino-acid biosynthesis. Proteins placed by automatic annotation (unreviewed entries).

Sub-pathway: phenylpyruvate from prephenate
Step 1 of 1: prephenate dehydratase (EC 4.2.1.51). Genes: pheA (SAMN06295960_4570, A0A1X7LVY5)
  prephenate + H(+) = 3-phenylpyruvate + CO2 + H2O [RHEA:21648]
